A KEGG organism pathway
Organism: Candidatus Planktophila sulfonica (Prokaryotes > Bacteria > Actinomycetota > Planktophila)
Derived from the reference map by orthology, which does not show that the pathway is active here.

[Reactions]
- Octadecanoyl-[acyl-carrier protein] => Oleoyl-[acyl-carrier protein]. Octadecanoyl-[acyl-carrier protein] + 2 Reduced ferredoxin + Oxygen + 2 H+ <=> Oleoyl-[acyl-carrier protein] + 2 Oxidized ferredoxin + 2 H2O (R03370, EC 1.14.19.2). Catalysed by acyl-[acyl-carrier protein] desaturase: A1sIA56_04165.

This pathway is Biosynthesis of unsaturated fatty acids - Candidatus Planktophila sulfonica.
KEGG pathway psuf01040
Class: Metabolism > Lipid metabolism
